Entner-Doudoroff pathway in Reichenbachiella BKB1-1

Genome GCF_025502585.1 (Bacteroidota); 1 of 1 orthologous groups present.

- Eda, 2-keto-3-deoxy-6-phosphogluconate aldolase (COG0800; EC 4.1.2.14): N6H18_RS10070 (WP_262308146.1, 223 aa)
  2-dehydro-3-deoxy-6-phospho-D-gluconate = D-glyceraldehyde 3-phosphate + pyruvate
